DNA replication in Microbulbifer yueqingensis

Class: Genetic information processing. Proteins placed by automatic annotation (unreviewed entries).

Member: ribonucleoside-diphosphate reductase (EC 1.17.4.1). Genes: SAMN05216212_0432 (A0A1G8V9G6)
  a 2'-deoxyribonucleoside 5'-diphosphate + [thioredoxin]-disulfide + H2O = a ribonucleoside 5'-diphosphate + [thioredoxin]-dithiol [RHEA:23252]
Other members. Genes: SAMN05216212_0433 (A0A1G8V765)
